Organism: Paraprevotella clara YIT 11840
Category: Metabolite Pathway / Metabolic
Propagated by homology from SMP0000792

Description
L-Glutamine is transported into the cytoplasm through a glutamine ABC transporter. Once inside, L-glutamine is metabolized with glutaminase to produce an L-glutamic acid. This process can be reversed through a glutamine synthetase resulting in L-glutamine. L-glutamic acid can also be transported into the cytoplasm through various methods: a glutamate/aspartate:H+ symporter GltP, a glutamate:sodium symporter, or a glutamate/aspartate ABC transporter. L-Glutamic acid can proceed to L-glutamate metabolism or it can undergo a reversible reaction through a glutamate racemase resulting in D-glutamic acid. This compound can also be obtained from D-glutamine interacting with a glutaminase. D-Glutamic acid reacts with UDP-N-acetylmuramoyl-L-alanine through an ATP-driven UDP-N-acetylmuramoylalanine-D-glutamate ligase resulting in a UDP-N-acetylmuramoyl-L-alanyl-D-glutamate which is then integrated into peptidoglycan biosynthesis. UDP-N-acetylmuramoyl-L-alanine comes from the amino sugar and nucleotide sugar metabolism product, UDP-N-acetylmuraminate which reacts with L-alanine through an ATP-driven UDP-N-acetylmuramate-L-alanine ligase.

Genes in the diagram
HMPREF9441_01505

Compounds and other labels in the diagram
Adenosine diphosphate; Adenosine tetraphosphate; Adenosine triphosphate; Ammonia; Ammonium; D-Glutamic acid; D-Glutamine; Hydrogen Ion; L-Alanine; L-Glutamic acid; L-Glutamine; Phosphate; Sodium; UDP-N-acetylmuraminate; UDP-N-acetylmuramoyl-L-alanine; UDP-N-acetylmuramoyl-L-alanyl-D-glutamate; Water

Pathway: D-Glutamine and D-Glutamate Metabolism (SMP0644065)